# Cell wall organisation > callose

Organism: Pisum sativum
Source: MapMan bin assignment (PLAZA 5.0)

Cell wall organisation > callose > callose synthase (12):
Psat6g241680, Psat5g272280, Psat5g141400, Psat5g062520, Psat0s3450g0080, Psat0s2365g0120, Psat0s2083g0320, Psat5g188080, Psat6g240560, Psat7g046280, Psat1g205200, Psat1g009120

Cell wall organisation > callose > regulatory beta-1,3 glucanase (pdBG) (6):
Psat7g072240 Psat2g048280 Psat5g121960 Psat6g044920 Psat4g006240 Psat0s1712g0040

Cell wall organisation > callose > regulatory beta-1,3 glucanase (BG_ppap) (1):
Psat6g053000

Identifier: 21.7
Parent bin: Cell wall organisation
Child terms with annotated genes: Cell wall organisation > callose > callose synthase (12); Cell wall organisation > callose > regulatory beta-1,3 glucanase (pdBG) (6); Cell wall organisation > callose > regulatory beta-1,3 glucanase (BG_ppap) (1)
